# Galactose metabolism - Chryseotalea sp. WA131a
KEGG pathway chrw00052
Organism: Chryseotalea sp. WA131a (Prokaryotes > Bacteria > Bacteroidota > Chryseotalea)
The steps and any description are KEGG's general ones. This genome's genes are matched to them by orthology.
Only part of this genome's gene assignments is listed here.
Class: Metabolism > Carbohydrate metabolism

## Galactose degradation, Leloir pathway, galactose => alpha-D-glucose-1P (module M00632, partly present)
Step 1: D-Galactose => alpha-D-Galactose. Reaction R10619.
Step 2: alpha-D-Galactose => alpha-D-Galactose 1-phosphate. ATP + alpha-D-Galactose <=> ADP + alpha-D-Galactose 1-phosphate (R01092, EC 2.7.1.6). Catalysed by galactokinase: galK (KA713_07605).
Step 3: alpha-D-Galactose 1-phosphate + UDP-glucose <=> UDP-alpha-D-galactose + D-Glucose 1-phosphate. Reaction R00955.
Step 4: UDP-alpha-D-galactose <=> UDP-glucose. UDP-glucose <=> UDP-alpha-D-galactose (R00291, EC 5.1.3.2). Catalysed by UDP-glucose 4-epimerase: galE (KA713_14010).

## Further reactions
- D-Tagatose 6-phosphate <=> D-Tagatose 1,6-bisphosphate. D-Tagatose 6-phosphate + ATP <=> D-Tagatose 1,6-bisphosphate + ADP (R03236, EC 2.7.1.11). Catalysed by 6-phosphofructokinase 1: pfkA (KA713_05320).
- D-Tagatose 6-phosphate <=> D-Tagatose 1,6-bisphosphate. CTP + D-Tagatose 6-phosphate <=> CDP + D-Tagatose 1,6-bisphosphate (R03237, EC 2.7.1.11). Catalysed by 6-phosphofructokinase 1: pfkA.
- D-Tagatose 6-phosphate <=> D-Tagatose 1,6-bisphosphate. UTP + D-Tagatose 6-phosphate <=> UDP + D-Tagatose 1,6-bisphosphate (R03238, EC 2.7.1.11). Catalysed by 6-phosphofructokinase 1: pfkA.
- D-Tagatose 6-phosphate <=> D-Tagatose 1,6-bisphosphate. ITP + D-Tagatose 6-phosphate <=> IDP + D-Tagatose 1,6-bisphosphate (R03239, EC 2.7.1.11). Catalysed by 6-phosphofructokinase 1: pfkA.
- alpha-D-Glucose <=> alpha-D-Glucose 6-phosphate. ATP + alpha-D-Glucose <=> ADP + alpha-D-Glucose 6-phosphate (R01786, EC 2.7.1.2). Catalysed by glucokinase: KA713_05325.
